One subsystem of 16bestgem Ectocarpus crouaniorum 2c MALE, a genome-scale metabolic model of Ectocarpus crouaniorum: 8 reactions and 25 genes.

reaction | equation | compartment | EC | gene rule | PMID
(S)-Malate hydro-lyase | (S)-malate <-> fumarate + H2O | cytosol | - | (E_crouaniorum_2c_M_contig13_2458_1) or (E_crouaniorum_2c_M_contig32_9901_1) or (E_crouaniorum_2c_M_contig34_10441_1) or (E_crouaniorum_2c_M_contig39_11417_1) | -
Beta-ketoglutaric-isocitric carboxylase | D-threo-isocitrate + NAD+ -> 2-oxoglutarate + CO2 + NADH | cytosol | - | (E_crouaniorum_2c_M_contig29_8595_1) or (E_crouaniorum_2c_M_contig2_5341_1) | -
2-oxoglutarate dehydrogenase complex | CoA + NAD+ + 2-oxoglutarate -> succinyl-CoA + NADH + CO2 | cytosol | - | (E_crouaniorum_2c_M_contig15_3277_1) or (E_crouaniorum_2c_M_contig4_12142_1) or (E_crouaniorum_2c_M_contig13_2595_1) or (E_crouaniorum_2c_M_contig2_5427_1) | -
Succinate:CoA ligase (ADP-forming) | succinate + CoA + ATP <-> succinyl-CoA + ADP + phosphate | cytosol | - | (E_crouaniorum_2c_M_contig4_12238_1) or (E_crouaniorum_2c_M_contig46_13211_1) | -
Succinate:CoA ligase (GDP-forming) | succinate + GTP + CoA <-> succinyl-CoA + GDP + phosphate | cytosol | - | (E_crouaniorum_2c_M_contig46_13211_1) or (E_crouaniorum_2c_M_contig4_12238_1) | -
(S)-malate:NAD+ oxidoreductase | (S)-malate + NAD+ <-> oxaloacetate + NADH + H+ | cytosol | - | (E_crouaniorum_2c_M_contig4_12049_1) or (E_crouaniorum_2c_M_contig31_9759_1 and E_crouaniorum_2c_M_contig11_1734_1) or (E_crouaniorum_2c_M_contig10_1329_1) or (E_crouaniorum_2c_M_contig4_11618_1) or (E_crouaniorum_2c_M_contig31_9759_1) or (E_crouaniorum_2c_M_contig11_1734_1) or (E_crouaniorum_2c_M_contig22_6544_1) | -
Citrate oxaloacetate-lyase ((pro-3S)-CH2COO- -> acetyl-CoA) | acetyl-CoA + H2O + oxaloacetate -> citrate + CoA + H+ | cytosol | - | (E_crouaniorum_2c_M_contig28_8356_1) or (E_crouaniorum_2c_M_contig23_7004_1) | -
succinate dehydrogenase (ubiquinone) | a ubiquinone + succinate -> a ubiquinol + fumarate | cytosol | - | (E_crouaniorum_2c_M_contig2_5692_1) or (E_crouaniorum_2c_M_contig16_3346_1) or (E_crouaniorum_2c_M_contig19_4624_1) or (E_crouaniorum_2c_M_contig36_10946_1) or (E_crouaniorum_2c_M_contig5_13724_1) | -

Genes: E_crouaniorum_2c_M_contig15_3277_1, E_crouaniorum_2c_M_contig4_12142_1, E_crouaniorum_2c_M_contig13_2595_1, E_crouaniorum_2c_M_contig2_5427_1, E_crouaniorum_2c_M_contig28_8356_1, E_crouaniorum_2c_M_contig23_7004_1, E_crouaniorum_2c_M_contig13_2458_1, E_crouaniorum_2c_M_contig32_9901_1, E_crouaniorum_2c_M_contig34_10441_1, E_crouaniorum_2c_M_contig39_11417_1, E_crouaniorum_2c_M_contig29_8595_1, E_crouaniorum_2c_M_contig2_5341_1, E_crouaniorum_2c_M_contig4_12049_1, E_crouaniorum_2c_M_contig31_9759_1, E_crouaniorum_2c_M_contig11_1734_1, E_crouaniorum_2c_M_contig10_1329_1, E_crouaniorum_2c_M_contig4_11618_1, E_crouaniorum_2c_M_contig22_6544_1, E_crouaniorum_2c_M_contig4_12238_1, E_crouaniorum_2c_M_contig46_13211_1, E_crouaniorum_2c_M_contig2_5692_1, E_crouaniorum_2c_M_contig16_3346_1, E_crouaniorum_2c_M_contig19_4624_1, E_crouaniorum_2c_M_contig36_10946_1, E_crouaniorum_2c_M_contig5_13724_1

Subsystem: TCA cycle III (animals)